A KEGG organism pathway
Organism: Nitrosomonas domestica wSCUT-1
Genes are placed on KEGG's reference pathway by orthology. The organism may not use every step.
Only part of this genome's gene assignments is listed here.

Reactions
N-Acetyl-L-glutamate => N-Acetyl-L-glutamate 5-phosphate. ATP + N-Acetyl-L-glutamate <=> ADP + N-Acetyl-L-glutamate 5-phosphate (R02649, EC 2.7.2.8). Catalysed by acetylglutamate kinase: argB (RBH92_00855).
N-Acetyl-L-glutamate 5-phosphate => N-Acetyl-L-glutamate 5-semialdehyde. N-Acetyl-L-glutamate 5-semialdehyde + Orthophosphate + NADP+ <=> N-Acetyl-L-glutamate 5-phosphate + NADPH + H+ (R03443, EC 1.2.1.38). Catalysed by N-acetyl-gamma-glutamyl-phosphate reductase: argC (RBH92_03285).
Urea => Ammonia + HCO3-. Urea + 2 H2O <=> HCO3- + 2 Ammonia (R13420, EC 3.5.1.5). Catalysed by urease subunit alpha: ureC (RBH92_02675).

This pathway is Arginine biosynthesis - Nitrosomonas domestica wSCUT-1.
KEGG pathway ndm00220
Class: Metabolism > Amino acid metabolism
